Organism: Advenella incenata. Proteins placed by automatic annotation (unreviewed entries).

Sub-pathway: L-histidine from 5-phospho-alpha-D-ribose 1-diphosphate
Step 1 of 9: ATP phosphoribosyltransferase (EC 2.4.2.17). Genes: hisG (EV681_0643, A0A4Q7VRE6)
  1-(5-phospho-beta-D-ribosyl)-ATP + diphosphate = 5-phospho-alpha-D-ribose 1-diphosphate + ATP [RHEA:18473]
Step 2 of 9: phosphoribosyl-ATP diphosphatase (EC 3.6.1.31). Genes: hisE (EV681_0650, A0A4Q7VQX3)
  1-(5-phospho-beta-D-ribosyl)-ATP + H2O = 1-(5-phospho-beta-D-ribosyl)-5'-AMP + diphosphate + H(+) [RHEA:22828]
Step 3 of 9: phosphoribosyl-AMP cyclohydrolase (EC 3.5.4.19); phosphoribosyl-ATP diphosphatase (EC 3.6.1.31). Genes: hisI (EV681_0649, A0A4Q7VQX6)
  1-(5-phospho-beta-D-ribosyl)-5'-AMP + H2O = 1-(5-phospho-beta-D-ribosyl)-5-[(5-phospho-beta-D-ribosylamino)methylideneamino]imidazole-4-carboxamide [RHEA:20049]
  1-(5-phospho-beta-D-ribosyl)-ATP + H2O = 1-(5-phospho-beta-D-ribosyl)-5'-AMP + diphosphate + H(+) [RHEA:22828]
Step 4 of 9: 1-(5-phosphoribosyl)-5-[(5-phosphoribosylamino)methylideneamino]imidazole-4-carboxamide isomerase (EC 5.3.1.16). Genes: hisA (EV681_0647, A0A4Q7VRL0)
  1-(5-phospho-beta-D-ribosyl)-5-[(5-phospho-beta-D-ribosylamino)methylideneamino]imidazole-4-carboxamide = 5-[(5-phospho-1-deoxy-D-ribulos-1-ylimino)methylamino]-1-(5-phospho-beta-D-ribosyl)imidazole-4-carboxamide [RHEA:15469]
Step 5 of 9: imidazole glycerol-phosphate synthase (EC 4.3.2.10). Genes: hisF (EV681_0648, A0A4Q7VR18)
  5-[(5-phospho-1-deoxy-D-ribulos-1-ylimino)methylamino]-1-(5-phospho-beta-D-ribosyl)imidazole-4-carboxamide + L-glutamine = D-erythro-1-(imidazol-4-yl)glycerol 3-phosphate + 5-amino-1-(5-phospho-beta-D-ribosyl)imidazole-4-carboxamide + L-glutamate + H(+) [RHEA:24793]
Step 5 of 9: imidazole glycerol-phosphate synthase (EC 4.3.2.10); glutaminase (EC 3.5.1.2). Genes: hisH (EV681_0646, A0A4Q7VRL5)
  5-[(5-phospho-1-deoxy-D-ribulos-1-ylimino)methylamino]-1-(5-phospho-beta-D-ribosyl)imidazole-4-carboxamide + L-glutamine = D-erythro-1-(imidazol-4-yl)glycerol 3-phosphate + 5-amino-1-(5-phospho-beta-D-ribosyl)imidazole-4-carboxamide + L-glutamate + H(+) [RHEA:24793]
  L-glutamine + H2O = L-glutamate + NH4(+) [RHEA:15889]
Step 6 of 9: imidazoleglycerol-phosphate dehydratase (EC 4.2.1.19). Genes: hisB (EV681_0645, A0A4Q7VQX5)
  D-erythro-1-(imidazol-4-yl)glycerol 3-phosphate = 3-(imidazol-4-yl)-2-oxopropyl phosphate + H2O [RHEA:11040]
Step 7 of 9: histidinol-phosphate transaminase (EC 2.6.1.9). Genes: hisC (EV681_4163, A0A4Q7VBS0), hisC (EV681_1906, A0A4Q7VUY2)
  L-histidinol phosphate + 2-oxoglutarate = 3-(imidazol-4-yl)-2-oxopropyl phosphate + L-glutamate [RHEA:23744]
Step 9 of 9: histidinol dehydrogenase (EC 1.1.1.23). Genes: hisD (EV681_0644, A0A4V2FTP1)
  L-histidinol + 2 NAD(+) + H2O = L-histidine + 2 NADH + 3 H(+) [RHEA:20641]

Not placed at a step:
Other members. Genes: hisZ (EV681_4168, A0A4Q7V992)

Pathway: L-histidine biosynthesis (amino-acid biosynthesis) in Advenella incenata.
